# Amino acid metabolism > biosynthesis > glutamate family > glutamate-derived amino acids > arginine

Organism: Solanum lycopersicum
Source: MapMan bin assignment (PLAZA 5.0)

Amino acid metabolism > biosynthesis > glutamate family > glutamate-derived amino acids > arginine > carbamoyl phosphate synthetase heterodimer (2):
LOC101258052, LOC101259343

Amino acid metabolism > biosynthesis > glutamate family > glutamate-derived amino acids > arginine > ornithine carbamoyltransferase (2):
- OTC (ornithine carbamoyltransferase)
- LOC101246902 (ornithine transcarbamylase, chloroplastic)

Amino acid metabolism > biosynthesis > glutamate family > glutamate-derived amino acids > arginine > argininosuccinate synthetase (1):
ASS

Amino acid metabolism > biosynthesis > glutamate family > glutamate-derived amino acids > arginine > argininosuccinate lyase (1):
- Solyc04g076320.4

Identifier: 4.1.1.1.2
Parent bin: Amino acid metabolism > biosynthesis > glutamate family > glutamate-derived amino acids
Child terms with annotated genes: Amino acid metabolism > biosynthesis > glutamate family > glutamate-derived amino acids > arginine > carbamoyl phosphate synthetase heterodimer (2); Amino acid metabolism > biosynthesis > glutamate family > glutamate-derived amino acids > arginine > ornithine carbamoyltransferase (2); Amino acid metabolism > biosynthesis > glutamate family > glutamate-derived amino acids > arginine > argininosuccinate synthetase (1); Amino acid metabolism > biosynthesis > glutamate family > glutamate-derived amino acids > arginine > argininosuccinate lyase (1)
